Regulon: evm_27.TU.AmTr_v1.0_scaffold00051.83 targets
Species: Amborella trichopoda
Database: PlantRegMap
Method: promoter scan with the factor's binding motif, no further support

Genes with the motif in their promoter (586):
evm_27.TU.AmTr_v1.0_scaffold00001.122, evm_27.TU.AmTr_v1.0_scaffold00001.132, evm_27.TU.AmTr_v1.0_scaffold00001.139, evm_27.TU.AmTr_v1.0_scaffold00001.233, evm_27.TU.AmTr_v1.0_scaffold00001.240, evm_27.TU.AmTr_v1.0_scaffold00001.246, evm_27.TU.AmTr_v1.0_scaffold00001.278, evm_27.TU.AmTr_v1.0_scaffold00001.282, evm_27.TU.AmTr_v1.0_scaffold00001.289, evm_27.TU.AmTr_v1.0_scaffold00001.331, evm_27.TU.AmTr_v1.0_scaffold00001.367, evm_27.TU.AmTr_v1.0_scaffold00001.431, evm_27.TU.AmTr_v1.0_scaffold00001.437, evm_27.TU.AmTr_v1.0_scaffold00001.464, evm_27.TU.AmTr_v1.0_scaffold00001.475, evm_27.TU.AmTr_v1.0_scaffold00001.489, evm_27.TU.AmTr_v1.0_scaffold00001.493, evm_27.TU.AmTr_v1.0_scaffold00002.149, evm_27.TU.AmTr_v1.0_scaffold00002.165, evm_27.TU.AmTr_v1.0_scaffold00002.197, evm_27.TU.AmTr_v1.0_scaffold00002.220, evm_27.TU.AmTr_v1.0_scaffold00002.230, evm_27.TU.AmTr_v1.0_scaffold00002.238, evm_27.TU.AmTr_v1.0_scaffold00002.267, evm_27.TU.AmTr_v1.0_scaffold00002.299,
evm_27.TU.AmTr_v1.0_scaffold00002.409, evm_27.TU.AmTr_v1.0_scaffold00002.41, evm_27.TU.AmTr_v1.0_scaffold00002.481, evm_27.TU.AmTr_v1.0_scaffold00002.561, evm_27.TU.AmTr_v1.0_scaffold00002.590, evm_27.TU.AmTr_v1.0_scaffold00002.609, evm_27.TU.AmTr_v1.0_scaffold00002.662, evm_27.TU.AmTr_v1.0_scaffold00002.96, evm_27.TU.AmTr_v1.0_scaffold00003.133, evm_27.TU.AmTr_v1.0_scaffold00003.171, evm_27.TU.AmTr_v1.0_scaffold00003.175, evm_27.TU.AmTr_v1.0_scaffold00003.195, evm_27.TU.AmTr_v1.0_scaffold00003.430, evm_27.TU.AmTr_v1.0_scaffold00003.440, evm_27.TU.AmTr_v1.0_scaffold00003.462, evm_27.TU.AmTr_v1.0_scaffold00003.79, evm_27.TU.AmTr_v1.0_scaffold00003.95, evm_27.TU.AmTr_v1.0_scaffold00004.115, evm_27.TU.AmTr_v1.0_scaffold00004.196, evm_27.TU.AmTr_v1.0_scaffold00004.243, evm_27.TU.AmTr_v1.0_scaffold00004.244, evm_27.TU.AmTr_v1.0_scaffold00004.82, evm_27.TU.AmTr_v1.0_scaffold00005.145, evm_27.TU.AmTr_v1.0_scaffold00005.153, evm_27.TU.AmTr_v1.0_scaffold00005.182,
evm_27.TU.AmTr_v1.0_scaffold00005.45, evm_27.TU.AmTr_v1.0_scaffold00005.56, evm_27.TU.AmTr_v1.0_scaffold00005.89, evm_27.TU.AmTr_v1.0_scaffold00006.102, evm_27.TU.AmTr_v1.0_scaffold00006.12, evm_27.TU.AmTr_v1.0_scaffold00006.24, evm_27.TU.AmTr_v1.0_scaffold00006.28, evm_27.TU.AmTr_v1.0_scaffold00006.304, evm_27.TU.AmTr_v1.0_scaffold00006.44, evm_27.TU.AmTr_v1.0_scaffold00006.63, evm_27.TU.AmTr_v1.0_scaffold00007.133, evm_27.TU.AmTr_v1.0_scaffold00007.164, evm_27.TU.AmTr_v1.0_scaffold00007.246, evm_27.TU.AmTr_v1.0_scaffold00007.310, evm_27.TU.AmTr_v1.0_scaffold00007.38, evm_27.TU.AmTr_v1.0_scaffold00007.395, evm_27.TU.AmTr_v1.0_scaffold00007.98, evm_27.TU.AmTr_v1.0_scaffold00008.109, evm_27.TU.AmTr_v1.0_scaffold00008.200, evm_27.TU.AmTr_v1.0_scaffold00008.210, evm_27.TU.AmTr_v1.0_scaffold00008.67, evm_27.TU.AmTr_v1.0_scaffold00008.84, evm_27.TU.AmTr_v1.0_scaffold00008.98, evm_27.TU.AmTr_v1.0_scaffold00009.120, evm_27.TU.AmTr_v1.0_scaffold00009.199,
evm_27.TU.AmTr_v1.0_scaffold00009.427, evm_27.TU.AmTr_v1.0_scaffold00009.76, evm_27.TU.AmTr_v1.0_scaffold00010.105, evm_27.TU.AmTr_v1.0_scaffold00010.119, evm_27.TU.AmTr_v1.0_scaffold00010.19, evm_27.TU.AmTr_v1.0_scaffold00010.198, evm_27.TU.AmTr_v1.0_scaffold00010.20, evm_27.TU.AmTr_v1.0_scaffold00010.242, evm_27.TU.AmTr_v1.0_scaffold00010.297, evm_27.TU.AmTr_v1.0_scaffold00010.304, evm_27.TU.AmTr_v1.0_scaffold00010.314, evm_27.TU.AmTr_v1.0_scaffold00010.377, evm_27.TU.AmTr_v1.0_scaffold00010.490, evm_27.TU.AmTr_v1.0_scaffold00010.524, evm_27.TU.AmTr_v1.0_scaffold00010.547, evm_27.TU.AmTr_v1.0_scaffold00010.61, evm_27.TU.AmTr_v1.0_scaffold00011.16, evm_27.TU.AmTr_v1.0_scaffold00011.172, evm_27.TU.AmTr_v1.0_scaffold00011.209, evm_27.TU.AmTr_v1.0_scaffold00011.211, evm_27.TU.AmTr_v1.0_scaffold00012.13, evm_27.TU.AmTr_v1.0_scaffold00012.175, evm_27.TU.AmTr_v1.0_scaffold00012.227, evm_27.TU.AmTr_v1.0_scaffold00012.236, evm_27.TU.AmTr_v1.0_scaffold00012.275,
evm_27.TU.AmTr_v1.0_scaffold00012.276, evm_27.TU.AmTr_v1.0_scaffold00012.280, evm_27.TU.AmTr_v1.0_scaffold00012.77, evm_27.TU.AmTr_v1.0_scaffold00012.78, evm_27.TU.AmTr_v1.0_scaffold00012.88, evm_27.TU.AmTr_v1.0_scaffold00013.122, evm_27.TU.AmTr_v1.0_scaffold00013.125, evm_27.TU.AmTr_v1.0_scaffold00013.161, evm_27.TU.AmTr_v1.0_scaffold00013.226, evm_27.TU.AmTr_v1.0_scaffold00013.265, evm_27.TU.AmTr_v1.0_scaffold00014.128, evm_27.TU.AmTr_v1.0_scaffold00014.93, evm_27.TU.AmTr_v1.0_scaffold00015.19, evm_27.TU.AmTr_v1.0_scaffold00015.2, evm_27.TU.AmTr_v1.0_scaffold00015.90, evm_27.TU.AmTr_v1.0_scaffold00016.115, evm_27.TU.AmTr_v1.0_scaffold00016.249, evm_27.TU.AmTr_v1.0_scaffold00016.291, evm_27.TU.AmTr_v1.0_scaffold00016.330, evm_27.TU.AmTr_v1.0_scaffold00016.362, evm_27.TU.AmTr_v1.0_scaffold00016.364, evm_27.TU.AmTr_v1.0_scaffold00016.45, evm_27.TU.AmTr_v1.0_scaffold00017.13, evm_27.TU.AmTr_v1.0_scaffold00017.134, evm_27.TU.AmTr_v1.0_scaffold00017.153,
evm_27.TU.AmTr_v1.0_scaffold00017.161, evm_27.TU.AmTr_v1.0_scaffold00017.187, evm_27.TU.AmTr_v1.0_scaffold00017.239, evm_27.TU.AmTr_v1.0_scaffold00017.292, evm_27.TU.AmTr_v1.0_scaffold00018.108, evm_27.TU.AmTr_v1.0_scaffold00018.130, evm_27.TU.AmTr_v1.0_scaffold00018.14, evm_27.TU.AmTr_v1.0_scaffold00018.172, evm_27.TU.AmTr_v1.0_scaffold00018.46, evm_27.TU.AmTr_v1.0_scaffold00018.59, evm_27.TU.AmTr_v1.0_scaffold00019.126, evm_27.TU.AmTr_v1.0_scaffold00019.155, evm_27.TU.AmTr_v1.0_scaffold00019.214, evm_27.TU.AmTr_v1.0_scaffold00019.233, evm_27.TU.AmTr_v1.0_scaffold00019.244, evm_27.TU.AmTr_v1.0_scaffold00019.258, evm_27.TU.AmTr_v1.0_scaffold00019.274, evm_27.TU.AmTr_v1.0_scaffold00019.318, evm_27.TU.AmTr_v1.0_scaffold00019.347, evm_27.TU.AmTr_v1.0_scaffold00019.355, evm_27.TU.AmTr_v1.0_scaffold00019.362, evm_27.TU.AmTr_v1.0_scaffold00019.391, evm_27.TU.AmTr_v1.0_scaffold00019.419, evm_27.TU.AmTr_v1.0_scaffold00019.67, evm_27.TU.AmTr_v1.0_scaffold00019.83,
evm_27.TU.AmTr_v1.0_scaffold00020.126, evm_27.TU.AmTr_v1.0_scaffold00020.43, evm_27.TU.AmTr_v1.0_scaffold00020.87, evm_27.TU.AmTr_v1.0_scaffold00021.175, evm_27.TU.AmTr_v1.0_scaffold00021.295, evm_27.TU.AmTr_v1.0_scaffold00021.65, evm_27.TU.AmTr_v1.0_scaffold00021.95, evm_27.TU.AmTr_v1.0_scaffold00022.112, evm_27.TU.AmTr_v1.0_scaffold00022.115, evm_27.TU.AmTr_v1.0_scaffold00022.141, evm_27.TU.AmTr_v1.0_scaffold00022.237, evm_27.TU.AmTr_v1.0_scaffold00022.269, evm_27.TU.AmTr_v1.0_scaffold00022.327, evm_27.TU.AmTr_v1.0_scaffold00022.340, evm_27.TU.AmTr_v1.0_scaffold00022.346, evm_27.TU.AmTr_v1.0_scaffold00022.348, evm_27.TU.AmTr_v1.0_scaffold00022.366, evm_27.TU.AmTr_v1.0_scaffold00022.367, evm_27.TU.AmTr_v1.0_scaffold00022.392, evm_27.TU.AmTr_v1.0_scaffold00022.60, evm_27.TU.AmTr_v1.0_scaffold00022.66, evm_27.TU.AmTr_v1.0_scaffold00023.154, evm_27.TU.AmTr_v1.0_scaffold00023.206, evm_27.TU.AmTr_v1.0_scaffold00023.50, evm_27.TU.AmTr_v1.0_scaffold00023.66,
evm_27.TU.AmTr_v1.0_scaffold00023.72, evm_27.TU.AmTr_v1.0_scaffold00024.248, evm_27.TU.AmTr_v1.0_scaffold00024.297, evm_27.TU.AmTr_v1.0_scaffold00024.356, evm_27.TU.AmTr_v1.0_scaffold00024.37, evm_27.TU.AmTr_v1.0_scaffold00024.48, evm_27.TU.AmTr_v1.0_scaffold00024.82, evm_27.TU.AmTr_v1.0_scaffold00025.129, evm_27.TU.AmTr_v1.0_scaffold00025.166, evm_27.TU.AmTr_v1.0_scaffold00025.167, evm_27.TU.AmTr_v1.0_scaffold00025.188, evm_27.TU.AmTr_v1.0_scaffold00025.210, evm_27.TU.AmTr_v1.0_scaffold00025.323, evm_27.TU.AmTr_v1.0_scaffold00025.46, evm_27.TU.AmTr_v1.0_scaffold00025.55, evm_27.TU.AmTr_v1.0_scaffold00026.39, evm_27.TU.AmTr_v1.0_scaffold00026.61, evm_27.TU.AmTr_v1.0_scaffold00026.72, evm_27.TU.AmTr_v1.0_scaffold00026.79, evm_27.TU.AmTr_v1.0_scaffold00026.80, evm_27.TU.AmTr_v1.0_scaffold00027.138, evm_27.TU.AmTr_v1.0_scaffold00027.18, evm_27.TU.AmTr_v1.0_scaffold00027.44, evm_27.TU.AmTr_v1.0_scaffold00028.108, evm_27.TU.AmTr_v1.0_scaffold00028.112,
evm_27.TU.AmTr_v1.0_scaffold00028.113, evm_27.TU.AmTr_v1.0_scaffold00028.135, evm_27.TU.AmTr_v1.0_scaffold00028.67, evm_27.TU.AmTr_v1.0_scaffold00029.183, evm_27.TU.AmTr_v1.0_scaffold00029.20, evm_27.TU.AmTr_v1.0_scaffold00029.259, evm_27.TU.AmTr_v1.0_scaffold00029.355, evm_27.TU.AmTr_v1.0_scaffold00029.360, evm_27.TU.AmTr_v1.0_scaffold00029.84, evm_27.TU.AmTr_v1.0_scaffold00030.118, evm_27.TU.AmTr_v1.0_scaffold00030.22, evm_27.TU.AmTr_v1.0_scaffold00031.103, evm_27.TU.AmTr_v1.0_scaffold00031.111, evm_27.TU.AmTr_v1.0_scaffold00031.40, evm_27.TU.AmTr_v1.0_scaffold00031.62, evm_27.TU.AmTr_v1.0_scaffold00031.65, evm_27.TU.AmTr_v1.0_scaffold00031.71, evm_27.TU.AmTr_v1.0_scaffold00032.132, evm_27.TU.AmTr_v1.0_scaffold00032.164, evm_27.TU.AmTr_v1.0_scaffold00032.226, evm_27.TU.AmTr_v1.0_scaffold00032.233, evm_27.TU.AmTr_v1.0_scaffold00032.273, evm_27.TU.AmTr_v1.0_scaffold00032.279, evm_27.TU.AmTr_v1.0_scaffold00032.38, evm_27.TU.AmTr_v1.0_scaffold00033.107,
evm_27.TU.AmTr_v1.0_scaffold00033.125, evm_27.TU.AmTr_v1.0_scaffold00033.216, evm_27.TU.AmTr_v1.0_scaffold00033.222, evm_27.TU.AmTr_v1.0_scaffold00033.62, evm_27.TU.AmTr_v1.0_scaffold00034.102, evm_27.TU.AmTr_v1.0_scaffold00034.121, evm_27.TU.AmTr_v1.0_scaffold00034.131, evm_27.TU.AmTr_v1.0_scaffold00034.136, evm_27.TU.AmTr_v1.0_scaffold00034.16, evm_27.TU.AmTr_v1.0_scaffold00034.3, evm_27.TU.AmTr_v1.0_scaffold00034.36, evm_27.TU.AmTr_v1.0_scaffold00034.56, evm_27.TU.AmTr_v1.0_scaffold00034.64, evm_27.TU.AmTr_v1.0_scaffold00034.96, evm_27.TU.AmTr_v1.0_scaffold00035.39, evm_27.TU.AmTr_v1.0_scaffold00035.40, evm_27.TU.AmTr_v1.0_scaffold00035.48, evm_27.TU.AmTr_v1.0_scaffold00036.13, evm_27.TU.AmTr_v1.0_scaffold00036.194, evm_27.TU.AmTr_v1.0_scaffold00036.2, evm_27.TU.AmTr_v1.0_scaffold00036.5, evm_27.TU.AmTr_v1.0_scaffold00036.8, evm_27.TU.AmTr_v1.0_scaffold00036.83, evm_27.TU.AmTr_v1.0_scaffold00036.94, evm_27.TU.AmTr_v1.0_scaffold00037.36,
evm_27.TU.AmTr_v1.0_scaffold00037.48, evm_27.TU.AmTr_v1.0_scaffold00037.55, evm_27.TU.AmTr_v1.0_scaffold00037.62, evm_27.TU.AmTr_v1.0_scaffold00037.66, evm_27.TU.AmTr_v1.0_scaffold00037.85, evm_27.TU.AmTr_v1.0_scaffold00037.91, evm_27.TU.AmTr_v1.0_scaffold00038.112, evm_27.TU.AmTr_v1.0_scaffold00038.175, evm_27.TU.AmTr_v1.0_scaffold00038.220, evm_27.TU.AmTr_v1.0_scaffold00038.56, evm_27.TU.AmTr_v1.0_scaffold00038.59, evm_27.TU.AmTr_v1.0_scaffold00039.16, evm_27.TU.AmTr_v1.0_scaffold00039.21, evm_27.TU.AmTr_v1.0_scaffold00039.41, evm_27.TU.AmTr_v1.0_scaffold00039.47, evm_27.TU.AmTr_v1.0_scaffold00040.10, evm_27.TU.AmTr_v1.0_scaffold00040.12, evm_27.TU.AmTr_v1.0_scaffold00040.22, evm_27.TU.AmTr_v1.0_scaffold00040.272, evm_27.TU.AmTr_v1.0_scaffold00040.67, evm_27.TU.AmTr_v1.0_scaffold00040.9, evm_27.TU.AmTr_v1.0_scaffold00041.151, evm_27.TU.AmTr_v1.0_scaffold00043.11, evm_27.TU.AmTr_v1.0_scaffold00043.38, evm_27.TU.AmTr_v1.0_scaffold00043.71,
evm_27.TU.AmTr_v1.0_scaffold00043.80, evm_27.TU.AmTr_v1.0_scaffold00043.89, evm_27.TU.AmTr_v1.0_scaffold00043.91, evm_27.TU.AmTr_v1.0_scaffold00044.185, evm_27.TU.AmTr_v1.0_scaffold00044.83, evm_27.TU.AmTr_v1.0_scaffold00045.232, evm_27.TU.AmTr_v1.0_scaffold00045.301, evm_27.TU.AmTr_v1.0_scaffold00045.334, evm_27.TU.AmTr_v1.0_scaffold00045.58, evm_27.TU.AmTr_v1.0_scaffold00045.60, evm_27.TU.AmTr_v1.0_scaffold00046.137, evm_27.TU.AmTr_v1.0_scaffold00046.160, evm_27.TU.AmTr_v1.0_scaffold00046.26, evm_27.TU.AmTr_v1.0_scaffold00046.38, evm_27.TU.AmTr_v1.0_scaffold00046.5, evm_27.TU.AmTr_v1.0_scaffold00046.77, evm_27.TU.AmTr_v1.0_scaffold00047.114, evm_27.TU.AmTr_v1.0_scaffold00047.8, evm_27.TU.AmTr_v1.0_scaffold00048.11, evm_27.TU.AmTr_v1.0_scaffold00048.182, evm_27.TU.AmTr_v1.0_scaffold00048.199, evm_27.TU.AmTr_v1.0_scaffold00049.115, evm_27.TU.AmTr_v1.0_scaffold00049.155, evm_27.TU.AmTr_v1.0_scaffold00049.26, evm_27.TU.AmTr_v1.0_scaffold00049.44,
evm_27.TU.AmTr_v1.0_scaffold00049.65, evm_27.TU.AmTr_v1.0_scaffold00049.8, evm_27.TU.AmTr_v1.0_scaffold00050.27, evm_27.TU.AmTr_v1.0_scaffold00050.28, evm_27.TU.AmTr_v1.0_scaffold00051.18, evm_27.TU.AmTr_v1.0_scaffold00051.55, evm_27.TU.AmTr_v1.0_scaffold00051.83, evm_27.TU.AmTr_v1.0_scaffold00051.89, evm_27.TU.AmTr_v1.0_scaffold00051.91, evm_27.TU.AmTr_v1.0_scaffold00052.42, evm_27.TU.AmTr_v1.0_scaffold00053.108, evm_27.TU.AmTr_v1.0_scaffold00053.151, evm_27.TU.AmTr_v1.0_scaffold00053.166, evm_27.TU.AmTr_v1.0_scaffold00053.67, evm_27.TU.AmTr_v1.0_scaffold00053.9, evm_27.TU.AmTr_v1.0_scaffold00054.42, evm_27.TU.AmTr_v1.0_scaffold00054.72, evm_27.TU.AmTr_v1.0_scaffold00055.27, evm_27.TU.AmTr_v1.0_scaffold00056.106, evm_27.TU.AmTr_v1.0_scaffold00056.204, evm_27.TU.AmTr_v1.0_scaffold00056.211, evm_27.TU.AmTr_v1.0_scaffold00056.231, evm_27.TU.AmTr_v1.0_scaffold00056.34, evm_27.TU.AmTr_v1.0_scaffold00056.5, evm_27.TU.AmTr_v1.0_scaffold00056.95,
evm_27.TU.AmTr_v1.0_scaffold00057.154, evm_27.TU.AmTr_v1.0_scaffold00057.157, evm_27.TU.AmTr_v1.0_scaffold00057.235, evm_27.TU.AmTr_v1.0_scaffold00057.262, evm_27.TU.AmTr_v1.0_scaffold00057.82, evm_27.TU.AmTr_v1.0_scaffold00058.13, evm_27.TU.AmTr_v1.0_scaffold00058.17, evm_27.TU.AmTr_v1.0_scaffold00058.40, evm_27.TU.AmTr_v1.0_scaffold00058.53, evm_27.TU.AmTr_v1.0_scaffold00058.71, evm_27.TU.AmTr_v1.0_scaffold00058.74, evm_27.TU.AmTr_v1.0_scaffold00058.77, evm_27.TU.AmTr_v1.0_scaffold00058.85, evm_27.TU.AmTr_v1.0_scaffold00058.94, evm_27.TU.AmTr_v1.0_scaffold00059.116, evm_27.TU.AmTr_v1.0_scaffold00059.160, evm_27.TU.AmTr_v1.0_scaffold00059.191, evm_27.TU.AmTr_v1.0_scaffold00059.219, evm_27.TU.AmTr_v1.0_scaffold00060.153, evm_27.TU.AmTr_v1.0_scaffold00060.16, evm_27.TU.AmTr_v1.0_scaffold00060.72, evm_27.TU.AmTr_v1.0_scaffold00061.165, evm_27.TU.AmTr_v1.0_scaffold00061.2, evm_27.TU.AmTr_v1.0_scaffold00061.21, evm_27.TU.AmTr_v1.0_scaffold00061.236,
evm_27.TU.AmTr_v1.0_scaffold00061.77, evm_27.TU.AmTr_v1.0_scaffold00061.94, evm_27.TU.AmTr_v1.0_scaffold00062.1, evm_27.TU.AmTr_v1.0_scaffold00062.120, evm_27.TU.AmTr_v1.0_scaffold00062.55, evm_27.TU.AmTr_v1.0_scaffold00063.12, evm_27.TU.AmTr_v1.0_scaffold00063.33, evm_27.TU.AmTr_v1.0_scaffold00063.48, evm_27.TU.AmTr_v1.0_scaffold00063.51, evm_27.TU.AmTr_v1.0_scaffold00064.36, evm_27.TU.AmTr_v1.0_scaffold00064.68, evm_27.TU.AmTr_v1.0_scaffold00064.89, evm_27.TU.AmTr_v1.0_scaffold00065.117, evm_27.TU.AmTr_v1.0_scaffold00065.155, evm_27.TU.AmTr_v1.0_scaffold00065.175, evm_27.TU.AmTr_v1.0_scaffold00065.54, evm_27.TU.AmTr_v1.0_scaffold00065.59, evm_27.TU.AmTr_v1.0_scaffold00065.73, evm_27.TU.AmTr_v1.0_scaffold00065.98, evm_27.TU.AmTr_v1.0_scaffold00066.10, evm_27.TU.AmTr_v1.0_scaffold00066.113, evm_27.TU.AmTr_v1.0_scaffold00066.170, evm_27.TU.AmTr_v1.0_scaffold00066.21, evm_27.TU.AmTr_v1.0_scaffold00066.26, evm_27.TU.AmTr_v1.0_scaffold00066.280,
evm_27.TU.AmTr_v1.0_scaffold00067.144, evm_27.TU.AmTr_v1.0_scaffold00067.186, evm_27.TU.AmTr_v1.0_scaffold00067.42, evm_27.TU.AmTr_v1.0_scaffold00067.72, evm_27.TU.AmTr_v1.0_scaffold00067.88, evm_27.TU.AmTr_v1.0_scaffold00068.41, evm_27.TU.AmTr_v1.0_scaffold00068.93, evm_27.TU.AmTr_v1.0_scaffold00069.10, evm_27.TU.AmTr_v1.0_scaffold00069.106, evm_27.TU.AmTr_v1.0_scaffold00069.165, evm_27.TU.AmTr_v1.0_scaffold00069.87, evm_27.TU.AmTr_v1.0_scaffold00069.9, evm_27.TU.AmTr_v1.0_scaffold00070.4, evm_27.TU.AmTr_v1.0_scaffold00070.56, evm_27.TU.AmTr_v1.0_scaffold00070.77, evm_27.TU.AmTr_v1.0_scaffold00070.78, evm_27.TU.AmTr_v1.0_scaffold00071.12, evm_27.TU.AmTr_v1.0_scaffold00071.145, evm_27.TU.AmTr_v1.0_scaffold00071.47, evm_27.TU.AmTr_v1.0_scaffold00071.98, evm_27.TU.AmTr_v1.0_scaffold00072.51, evm_27.TU.AmTr_v1.0_scaffold00073.16, evm_27.TU.AmTr_v1.0_scaffold00073.19, evm_27.TU.AmTr_v1.0_scaffold00073.59, evm_27.TU.AmTr_v1.0_scaffold00074.24,
evm_27.TU.AmTr_v1.0_scaffold00074.3, evm_27.TU.AmTr_v1.0_scaffold00074.35, evm_27.TU.AmTr_v1.0_scaffold00074.41, evm_27.TU.AmTr_v1.0_scaffold00075.39, evm_27.TU.AmTr_v1.0_scaffold00075.50, evm_27.TU.AmTr_v1.0_scaffold00075.66, evm_27.TU.AmTr_v1.0_scaffold00076.32, evm_27.TU.AmTr_v1.0_scaffold00076.57, evm_27.TU.AmTr_v1.0_scaffold00076.58, evm_27.TU.AmTr_v1.0_scaffold00076.82, evm_27.TU.AmTr_v1.0_scaffold00077.118, evm_27.TU.AmTr_v1.0_scaffold00077.119, evm_27.TU.AmTr_v1.0_scaffold00077.228, evm_27.TU.AmTr_v1.0_scaffold00077.69, evm_27.TU.AmTr_v1.0_scaffold00077.83, evm_27.TU.AmTr_v1.0_scaffold00077.91, evm_27.TU.AmTr_v1.0_scaffold00078.205, evm_27.TU.AmTr_v1.0_scaffold00078.86, evm_27.TU.AmTr_v1.0_scaffold00080.51, evm_27.TU.AmTr_v1.0_scaffold00080.60, evm_27.TU.AmTr_v1.0_scaffold00080.95, evm_27.TU.AmTr_v1.0_scaffold00081.14, evm_27.TU.AmTr_v1.0_scaffold00081.48, evm_27.TU.AmTr_v1.0_scaffold00081.54, evm_27.TU.AmTr_v1.0_scaffold00082.18,
evm_27.TU.AmTr_v1.0_scaffold00082.33, evm_27.TU.AmTr_v1.0_scaffold00083.40, evm_27.TU.AmTr_v1.0_scaffold00084.16, evm_27.TU.AmTr_v1.0_scaffold00085.51, evm_27.TU.AmTr_v1.0_scaffold00085.52, evm_27.TU.AmTr_v1.0_scaffold00085.96, evm_27.TU.AmTr_v1.0_scaffold00086.23, evm_27.TU.AmTr_v1.0_scaffold00086.43, evm_27.TU.AmTr_v1.0_scaffold00086.66, evm_27.TU.AmTr_v1.0_scaffold00086.76, evm_27.TU.AmTr_v1.0_scaffold00086.86, evm_27.TU.AmTr_v1.0_scaffold00087.19, evm_27.TU.AmTr_v1.0_scaffold00087.28, evm_27.TU.AmTr_v1.0_scaffold00088.102, evm_27.TU.AmTr_v1.0_scaffold00088.65, evm_27.TU.AmTr_v1.0_scaffold00088.66, evm_27.TU.AmTr_v1.0_scaffold00089.19, evm_27.TU.AmTr_v1.0_scaffold00089.9, evm_27.TU.AmTr_v1.0_scaffold00090.81, evm_27.TU.AmTr_v1.0_scaffold00090.94, evm_27.TU.AmTr_v1.0_scaffold00092.152, evm_27.TU.AmTr_v1.0_scaffold00092.80, evm_27.TU.AmTr_v1.0_scaffold00093.31, evm_27.TU.AmTr_v1.0_scaffold00095.1, evm_27.TU.AmTr_v1.0_scaffold00096.11,
evm_27.TU.AmTr_v1.0_scaffold00096.46, evm_27.TU.AmTr_v1.0_scaffold00096.76, evm_27.TU.AmTr_v1.0_scaffold00097.32, evm_27.TU.AmTr_v1.0_scaffold00098.3, evm_27.TU.AmTr_v1.0_scaffold00098.5, evm_27.TU.AmTr_v1.0_scaffold00099.128, evm_27.TU.AmTr_v1.0_scaffold00099.132, evm_27.TU.AmTr_v1.0_scaffold00099.145, evm_27.TU.AmTr_v1.0_scaffold00099.155, evm_27.TU.AmTr_v1.0_scaffold00099.83, evm_27.TU.AmTr_v1.0_scaffold00099.99, evm_27.TU.AmTr_v1.0_scaffold00101.130, evm_27.TU.AmTr_v1.0_scaffold00102.10, evm_27.TU.AmTr_v1.0_scaffold00103.37, evm_27.TU.AmTr_v1.0_scaffold00104.15, evm_27.TU.AmTr_v1.0_scaffold00105.44, evm_27.TU.AmTr_v1.0_scaffold00106.12, evm_27.TU.AmTr_v1.0_scaffold00106.125, evm_27.TU.AmTr_v1.0_scaffold00106.131, evm_27.TU.AmTr_v1.0_scaffold00106.134, evm_27.TU.AmTr_v1.0_scaffold00106.36, evm_27.TU.AmTr_v1.0_scaffold00106.56, evm_27.TU.AmTr_v1.0_scaffold00108.15, evm_27.TU.AmTr_v1.0_scaffold00109.1, evm_27.TU.AmTr_v1.0_scaffold00109.66,
evm_27.TU.AmTr_v1.0_scaffold00109.67, evm_27.TU.AmTr_v1.0_scaffold00110.57, evm_27.TU.AmTr_v1.0_scaffold00111.20, evm_27.TU.AmTr_v1.0_scaffold00111.83, evm_27.TU.AmTr_v1.0_scaffold00112.3, evm_27.TU.AmTr_v1.0_scaffold00112.33, evm_27.TU.AmTr_v1.0_scaffold00113.14, evm_27.TU.AmTr_v1.0_scaffold00113.27, evm_27.TU.AmTr_v1.0_scaffold00113.8, evm_27.TU.AmTr_v1.0_scaffold00114.54, evm_27.TU.AmTr_v1.0_scaffold00114.63, evm_27.TU.AmTr_v1.0_scaffold00116.40, evm_27.TU.AmTr_v1.0_scaffold00117.62, evm_27.TU.AmTr_v1.0_scaffold00119.10, evm_27.TU.AmTr_v1.0_scaffold00119.20, evm_27.TU.AmTr_v1.0_scaffold00119.58, evm_27.TU.AmTr_v1.0_scaffold00119.7, evm_27.TU.AmTr_v1.0_scaffold00119.8, evm_27.TU.AmTr_v1.0_scaffold00119.83, evm_27.TU.AmTr_v1.0_scaffold00120.53, evm_27.TU.AmTr_v1.0_scaffold00121.43, evm_27.TU.AmTr_v1.0_scaffold00122.44, evm_27.TU.AmTr_v1.0_scaffold00122.60, evm_27.TU.AmTr_v1.0_scaffold00123.2, evm_27.TU.AmTr_v1.0_scaffold00124.20,
evm_27.TU.AmTr_v1.0_scaffold00125.4, evm_27.TU.AmTr_v1.0_scaffold00127.24, evm_27.TU.AmTr_v1.0_scaffold00128.32, evm_27.TU.AmTr_v1.0_scaffold00129.68, evm_27.TU.AmTr_v1.0_scaffold00129.92, evm_27.TU.AmTr_v1.0_scaffold00130.51, evm_27.TU.AmTr_v1.0_scaffold00130.57, evm_27.TU.AmTr_v1.0_scaffold00130.73, evm_27.TU.AmTr_v1.0_scaffold00131.73, evm_27.TU.AmTr_v1.0_scaffold00132.17, evm_27.TU.AmTr_v1.0_scaffold00132.31, evm_27.TU.AmTr_v1.0_scaffold00133.10, evm_27.TU.AmTr_v1.0_scaffold00133.36, evm_27.TU.AmTr_v1.0_scaffold00134.10, evm_27.TU.AmTr_v1.0_scaffold00135.38, evm_27.TU.AmTr_v1.0_scaffold00135.6, evm_27.TU.AmTr_v1.0_scaffold00136.21, evm_27.TU.AmTr_v1.0_scaffold00136.30, evm_27.TU.AmTr_v1.0_scaffold00137.53, evm_27.TU.AmTr_v1.0_scaffold00137.54, evm_27.TU.AmTr_v1.0_scaffold00140.41, evm_27.TU.AmTr_v1.0_scaffold00140.48, evm_27.TU.AmTr_v1.0_scaffold00141.30, evm_27.TU.AmTr_v1.0_scaffold00141.35, evm_27.TU.AmTr_v1.0_scaffold00142.65,
evm_27.TU.AmTr_v1.0_scaffold00144.12, evm_27.TU.AmTr_v1.0_scaffold00144.38, evm_27.TU.AmTr_v1.0_scaffold00145.13, evm_27.TU.AmTr_v1.0_scaffold00146.17, evm_27.TU.AmTr_v1.0_scaffold00149.5, evm_27.TU.AmTr_v1.0_scaffold00151.25, evm_27.TU.AmTr_v1.0_scaffold00152.28, evm_27.TU.AmTr_v1.0_scaffold00153.20, evm_27.TU.AmTr_v1.0_scaffold00153.25, evm_27.TU.AmTr_v1.0_scaffold00153.37, evm_27.TU.AmTr_v1.0_scaffold00154.52, evm_27.TU.AmTr_v1.0_scaffold00154.56, evm_27.TU.AmTr_v1.0_scaffold00155.25, evm_27.TU.AmTr_v1.0_scaffold00155.43, evm_27.TU.AmTr_v1.0_scaffold00155.8, evm_27.TU.AmTr_v1.0_scaffold00156.27, evm_27.TU.AmTr_v1.0_scaffold00156.31, evm_27.TU.AmTr_v1.0_scaffold00157.29, evm_27.TU.AmTr_v1.0_scaffold00157.37, evm_27.TU.AmTr_v1.0_scaffold00158.10, evm_27.TU.AmTr_v1.0_scaffold00160.15, evm_27.TU.AmTr_v1.0_scaffold00160.3, evm_27.TU.AmTr_v1.0_scaffold00162.14, evm_27.TU.AmTr_v1.0_scaffold00163.30, evm_27.TU.AmTr_v1.0_scaffold00164.21,
evm_27.TU.AmTr_v1.0_scaffold00166.22, evm_27.TU.AmTr_v1.0_scaffold00167.14, evm_27.TU.AmTr_v1.0_scaffold00169.34, evm_27.TU.AmTr_v1.0_scaffold00169.5, evm_27.TU.AmTr_v1.0_scaffold00174.19, evm_27.TU.AmTr_v1.0_scaffold00175.38, evm_27.TU.AmTr_v1.0_scaffold00176.32, evm_27.TU.AmTr_v1.0_scaffold00181.22, evm_27.TU.AmTr_v1.0_scaffold00183.14, evm_27.TU.AmTr_v1.0_scaffold00183.24, evm_27.TU.AmTr_v1.0_scaffold00185.13, evm_27.TU.AmTr_v1.0_scaffold00189.3, evm_27.TU.AmTr_v1.0_scaffold00196.2, evm_27.TU.AmTr_v1.0_scaffold00221.3, evm_27.TU.AmTr_v1.0_scaffold00234.2, evm_27.TU.AmTr_v1.0_scaffold00235.4, evm_27.TU.AmTr_v1.0_scaffold00274.3, evm_27.TU.AmTr_v1.0_scaffold00319.1, evm_27.TU.AmTr_v1.0_scaffold00337.2, evm_27.TU.AmTr_v1.0_scaffold00345.1, evm_27.TU.AmTr_v1.0_scaffold00353.1, evm_27.TU.AmTr_v1.0_scaffold00353.3, evm_27.TU.AmTr_v1.0_scaffold00353.4, evm_27.TU.AmTr_v1.0_scaffold00389.2, evm_27.TU.AmTr_v1.0_scaffold00449.1,
evm_27.TU.AmTr_v1.0_scaffold00516.1, evm_27.TU.AmTr_v1.0_scaffold00516.2, evm_27.TU.AmTr_v1.0_scaffold02769.1, evm_27.TU.AmTr_v1.0_scaffold03314.1, evm_27.TU.AmTr_v1.0_scaffold03508.1, evm_27.TU.AmTr_v1.0_scaffold03588.1, evm_27.TU.AmTr_v1.0_scaffold04055.1, evm_27.TU.AmTr_v1.0_scaffold04411.1, evm_27.TU.AmTr_v1.0_scaffold04488.1, evm_27.TU.AmTr_v1.0_scaffold04501.1, evm_27.TU.AmTr_v1.0_scaffold05343.1
